# Autophagy - other - Dromaius novaehollandiae (emu)
KEGG pathway dne04136
Organism: Dromaius novaehollandiae (emu) (Eukaryotes > Animals > Birds > Palaeognathae)
Projected from a reference pathway through KEGG orthologs, so not all of it need apply to this organism.
Class: Cellular Processes > Transport and catabolism

Autophagy is a degradative pathway for the removal of cytoplasmic materials in eukaryotic cells, and is characterized by the formation of a double-membrane structure called the autophagosome, either in a housekeeping capacity or during stress and senescence. The process of autophagy could be divided into several stages: induction, vesicle nucleation, elongation and closure, and fusion and digestion. Most essential autophagic machineries are conserved throughout eukaryotes (see map04140 for animals and map04138 for fungi). This map is for other eukaryotes including plants and protists, where autophagy related genes (ATGs) play similar roles in the life cycle. However, autophagy has been relatively less studied in lower eukaryotes.

Interactions and regulation (reference wiring, genes placed by orthology)
* Key: -> activation, -| inhibition, => induced expression, =| repressed expression, --- binding, -+- dissociation, ..> indirect effect, -/- lost interaction, ... state change.
* RPTOR --- MTOR
* MTOR --- MLST8
* the complex of RPTOR + MTOR + MLST8 -| the complex of ULK2 + ATG13 + ATG101 (phosphorylation)
* the complex of RPTOR + MTOR + MLST8 -> IGBP1
* IGBP1 -> PPP2CB/PPP2CA
* PPP2CB/PPP2CA -| the complex of ULK2 + ATG13 + ATG101 (dephosphorylation)
* ULK2 -> ATG13
* ATG13 --- ATG101
* PIK3C3 -> 1-Phosphatidyl-D-myo-inositol (phosphorylation)
* ATG10 -> ATG12
* ATG5 --- ATG12
* ATG16L1 --- the complex of ATG12 + ATG5
* the complex of ATG16L1 + ATG12 + ATG5 -> GABARAPL2/GABARAPL1 (indirect effect)
* the complex of ATG16L1 + ATG12 + ATG5 -> ATG3
* ATG3 -> GABARAPL2/GABARAPL1
* ATG4D group (ATG4D, ATG4C, ATG4A, ATG4B) -> GABARAPL2/GABARAPL1
* ATG4D group -| the complex of GABARAPL2/GABARAPL1 + Phosphatidylethanolamine
* ATG7 -> ATG12; GABARAPL2/GABARAPL1

Genes
* PIK3C3 (112985111): phosphatidylinositol 3-kinase catalytic subunit type 3 [K00914; EC 2.7.1.137]
* PPP2CB (112993042): serine/threonine-protein phosphatase 2A catalytic subunit beta isoform [K04382; EC 3.1.3.16]
* PPP2CA (112994101): serine/threonine-protein phosphatase 2A catalytic subunit alpha isoform [K04382; EC 3.1.3.16]
* MTOR (112980549): serine/threonine-protein kinase mTOR isoform X1 [K07203; EC 2.7.11.1]
* RPTOR (112990904): regulatory-associated protein of mTOR isoform X1 [K07204]
* MLST8 (112985396): target of rapamycin complex subunit LST8 isoform X1 [K08266]
* ULK2 (112983924): serine/threonine-protein kinase ULK2 isoform X1 [K08269; EC 2.7.11.1]
* ATG13 (112979204): autophagy-related protein 13 isoform X1 [K08331]
* PIK3R4 (112982825): phosphoinositide 3-kinase regulatory subunit 4 isoform X1 [K08333; EC 2.7.11.1]
* BECN1 (112991219): beclin-1 [K08334]
* ATG12 (112985809): ubiquitin-like protein ATG12 [K08336]
* ATG7 (112984573): ubiquitin-like modifier-activating enzyme ATG7 isoform X1 [K08337]
* ATG5 (112995178): autophagy protein 5 isoform X1 [K08339]
* GABARAPL2 (112985561): gamma-aminobutyric acid receptor-associated protein-like 2 [K08341]
* GABARAPL1 (112994705): gamma-aminobutyric acid receptor-associated protein-like 1 isoform X1 [K08341]
* ATG4D (112981406): cysteine protease ATG4D [K08342; EC 3.4.22.-]
* ATG4C (112988269): cysteine protease ATG4C [K08342; EC 3.4.22.-]
* ATG4A (112989096): cysteine protease ATG4A isoform X1 [K08342; EC 3.4.22.-]
* ATG4B (112989491): cysteine protease ATG4B isoform X1 [K08342; EC 3.4.22.-]
* ATG3 (112990526): ubiquitin-like-conjugating enzyme ATG3 [K08343]
* IGBP1 (112980855): immunoglobulin-binding protein 1 isoform X1 [K17606]
* ATG10 (112983656): ubiquitin-like-conjugating enzyme ATG10 isoform X1 [K17888]
* ATG16L1 (112988852): autophagy-related protein 16-1 isoform X1 [K17890]
* ATG2B (112987697): autophagy-related protein 2 homolog B isoform X1 [K17906]
* ATG9A (112980221): autophagy-related protein 9A [K17907]
* ATG9B (112990700): autophagy-related protein 9A-like [K17907]
* WIPI1 (112982524): WD repeat domain phosphoinositide-interacting protein 1 [K17908]
* WIPI2 (112992846): WD repeat domain phosphoinositide-interacting protein 2 isoform X1 [K17908]
* ATG101 (112994761): autophagy-related protein 101 [K19730]
